SRFBP1: predicted functional interactions
Reactome functional interaction network. Organism: Homo sapiens.

SRFBP1 has a predicted functional interaction (classifier score) with UTP4 (0.91), WDR3 (0.89).